Tetrahydrofolate biosynthesis in Actinocatenispora rupis

Class: Cofactor biosynthesis. Proteins placed by automatic annotation (unreviewed entries).

Sub-pathway: 2-amino-4-hydroxy-6-hydroxymethyl-7,8-dihydropteridine diphosphate from 7,8-dihydroneopterin triphosphate
Step 3 of 4: dihydroneopterin aldolase (EC 4.1.2.25). Genes: folB (Aru02nite_59280, A0A8J3JE46)
  7,8-dihydroneopterin = 6-hydroxymethyl-7,8-dihydropterin + glycolaldehyde [RHEA:10540]
Step 4 of 4: 2-amino-4-hydroxy-6-hydroxymethyldihydropteridine diphosphokinase (EC 2.7.6.3). Genes: folK (Aru02nite_59270, A0A8J3J6K0)
  6-hydroxymethyl-7,8-dihydropterin + ATP = (7,8-dihydropterin-6-yl)methyl diphosphate + AMP + H(+) [RHEA:11412]

Not placed at a step:
Other members. Genes: Aru02nite_26660 (A0A8J3J4F4), folA (Aru02nite_08990, A0A8J3NAS5)
